Protein lipoylation via endogenous pathway in Moraxella bovoculi 237

Class: Protein modification. Proteins placed by automatic annotation (unreviewed entries).

Sub-pathway: protein N(6)-(lipoyl)lysine from octanoyl-[acyl-carrier-protein]
Step 1 of 2: lipoyl(octanoyl) transferase (EC 2.3.1.181). Genes: lipB (MBO_00835, A0A066UIN7)
  octanoyl-[ACP] + L-lysyl-[protein] = N(6)-octanoyl-L-lysyl-[protein] + holo-[ACP] + H(+) [RHEA:17665]
Step 2 of 2: lipoyl synthase (EC 2.8.1.8). Genes: lipA (MBO_00130, A0A066UGL4)
  [[Fe-S] cluster scaffold protein carrying a second [4Fe-4S](2+) cluster] + N(6)-octanoyl-L-lysyl-[protein] + 2 oxidized [2Fe-2S]-[ferredoxin] + 2 S-adenosyl-L-methionine + 4 H(+) = [[Fe-S] cluster scaffold protein] + N(6)-[(R)-dihydrolipoyl]-L-lysyl-[protein] + 4 Fe(3+) + 2 hydrogen sulfide + 2 5'-deoxyadenosine + 2 L-methionine + 2 reduced [2Fe-2S]-[ferredoxin] [RHEA:16585]
